L-isoleucine biosynthesis in Mycolicibacterium hippocampi

Class: Amino-acid biosynthesis. Proteins placed by automatic annotation (unreviewed entries).

Sub-pathway: 2-oxobutanoate from L-threonine
Step 1 of 1: threonine ammonia-lyase (EC 4.3.1.19). Genes: ilvA_1 (MHIP_35610, A0A7I9ZQV3), ilvA (HLY00_5919, A0A850PKL2)
  L-threonine = 2-oxobutanoate + NH4(+) [RHEA:22108]

Sub-pathway: L-isoleucine from 2-oxobutanoate
Step 1 of 4: acetolactate synthase (EC 2.2.1.6). Genes: ilvH (MHIP_29030, A0A7I9ZN08), ilvB (MHIP_29020, A0A7I9ZNK0), MHIP_46700 (A0A7I9ZTX2), MHIP_55420 (A0A7I9ZW51), ilvX (MHIP_58070, A0A7I9ZWJ6), HLY00_4636 (A0A850PEN7), HLY00_1335 (A0A850PMK4), HLY00_4214 (A0A850PQD0), HLY00_3837 (A0A850PT66), HLY00_3045 (A0A850PTU6), HLY00_2603 (A0A850PV63), HLY00_3044 (A0A850PY16)
  2 pyruvate + H(+) = (2S)-2-acetolactate + CO2 [RHEA:25249]
Step 2 of 4: ketol-acid reductoisomerase (NADP(+)) (EC 1.1.1.86); ketol-acid reductoisomerase [NAD(P)(+)] (EC 1.1.1.383). Genes: ilvC (MHIP_29040, A0A7I9ZN16), ilvC (HLY00_3046, A0A850PUF9)
  (2R)-2,3-dihydroxy-3-methylbutanoate + NADP(+) = (2S)-2-acetolactate + NADPH + H(+) [RHEA:22068]
  (2R,3R)-2,3-dihydroxy-3-methylpentanoate + NADP(+) = (S)-2-ethyl-2-hydroxy-3-oxobutanoate + NADPH + H(+) [RHEA:13493]
Step 3 of 4: dihydroxy-acid dehydratase (EC 4.2.1.9). Genes: ilvD_1 (MHIP_12510, A0A7I9ZJH0), ilvD_2 (MHIP_19720, A0A7I9ZL08), ilvD (HLY00_2582, A0A850PV43)
  (2R)-2,3-dihydroxy-3-methylbutanoate = 3-methyl-2-oxobutanoate + H2O [RHEA:24809]
  (2R,3R)-2,3-dihydroxy-3-methylpentanoate = (S)-3-methyl-2-oxopentanoate + H2O [RHEA:27694]
Step 4 of 4: branched-chain-amino-acid transaminase (EC 2.6.1.42). Genes: HLY00_1736 (A0A850PMB3)
  L-leucine + 2-oxoglutarate = 4-methyl-2-oxopentanoate + L-glutamate [RHEA:18321]
  L-valine + 2-oxoglutarate = 3-methyl-2-oxobutanoate + L-glutamate [RHEA:24813]
  L-isoleucine + 2-oxoglutarate = (S)-3-methyl-2-oxopentanoate + L-glutamate [RHEA:24801]
Step 4 of 4: branched-chain-amino-acid transaminase (EC 2.6.1.42). Genes: ilvE (MHIP_43540, A0A7I9ZS49)
  L-isoleucine + 2-oxoglutarate = (S)-3-methyl-2-oxopentanoate + L-glutamate [RHEA:24801]
  L-leucine + 2-oxoglutarate = 4-methyl-2-oxopentanoate + L-glutamate [RHEA:18321]
  L-valine + 2-oxoglutarate = 3-methyl-2-oxobutanoate + L-glutamate [RHEA:24813]
